A KEGG organism pathway
Organism: Bosea vaviloviae (Prokaryotes > Bacteria > Alphaproteobacteria > Allobosea)
Genes are placed on KEGG's reference pathway by orthology. The organism may not use every step.

Interactions and regulation (reference wiring, genes placed by orthology)
- BHK69_02545 [MMAB] activates Cob(II)alamin by binding.
- Cobamide coenzyme activates BHK69_12695 [MUT]/BHK69_12715 [MUT].
- Cobamide coenzyme binds BHK69_12615 [MMAA].
- BHK69_12615 [MMAA] binds BHK69_12695 [MUT]/BHK69_12715 [MUT].

Genes
- BHK69_02545: ATP:cob(I)alamin adenosyltransferase [K00798; EC 2.5.1.17]
- BHK69_12615: ATPase/protein kinase [K07588; EC 3.6.5.-]
- BHK69_12695: methylmalonyl-CoA mutase [K01847; EC 5.4.99.2]
- BHK69_12715: methylmalonyl-CoA mutase [K01847; EC 5.4.99.2]
- BHK69_25375: methionine synthase [K00548; EC 2.1.1.13]

Compounds on the reference map, across all species
L-Methionine; Succinyl-CoA; Tetrahydrofolate; L-Homocysteine; Cobamide coenzyme; 5-Methyltetrahydrofolate; Cob(II)alamin; (R)-Methylmalonyl-CoA; Cyanocobalamin; [Methionine synthase]-cob(II)alamin; [Methionine synthase]-methylcob(III)alamin; Methylcobalamin; Hydroxocobalamin; [Methionine synthase]-cob(I)alamin

This pathway is Cobalamin transport and metabolism - Bosea vaviloviae.
KEGG pathway bvv04980
Class: Organismal Systems > Digestive system

Related pathways
- Cysteine and methionine metabolism; Valine, leucine and isoleucine degradation; One carbon pool by folate
